Organism: Populus trichocarpa
Source: PlantRegMap
Method: promoter motif matches that lie in conserved elements or pass the FunTFBS conservation filter

Targets with a functional binding site (FunTFBS) (12):
Potri.013G040700, Potri.011G035000, Potri.T104000, Potri.012G131500, Potri.006G075200, Potri.008G121200, Potri.016G040500, Potri.015G074900, Potri.T130000, Potri.001G375700, Potri.011G096500, Potri.T043600

Targets with a motif in a conserved element (98):
Potri.014G125900, Potri.002G122200, Potri.019G013400, Potri.006G123200, Potri.018G095900, Potri.003G058200, Potri.014G029000, Potri.018G142100, Potri.007G035200, Potri.001G252400, Potri.002G136000, Potri.011G153300, Potri.019G130100, Potri.013G011800, Potri.013G154700, Potri.014G044500, Potri.013G036300, Potri.008G112400, Potri.004G060000, Potri.001G241100, Potri.004G095100, Potri.005G232000, Potri.018G003600, Potri.013G136600, Potri.001G000500,
Potri.001G074300, Potri.005G199500, Potri.001G339600, Potri.001G307800, Potri.013G143300, Potri.004G048300, Potri.014G054700, Potri.009G034300, Potri.003G126000, Potri.013G038100, Potri.001G002300, Potri.013G142900, Potri.002G103100, Potri.006G080000, Potri.004G009200, Potri.T116000, Potri.006G125100, Potri.005G063700, Potri.005G223200, Potri.017G013500, Potri.001G334500, Potri.014G019800, Potri.016G105000, Potri.010G149300, Potri.008G129100,
Potri.002G135900, Potri.T146500, Potri.006G060400, Potri.002G126600, Potri.005G154700, Potri.010G117600, Potri.013G137900, Potri.T137400, Potri.006G053000, Potri.002G080000, Potri.006G143200, Potri.004G059100, Potri.017G136800, Potri.009G007100, Potri.004G097700, Potri.019G004100, Potri.010G030700, Potri.006G120300, Potri.001G025100, Potri.001G328300, Potri.006G076100, Potri.004G038000, Potri.011G074300, Potri.003G064000, Potri.007G050300,
Potri.014G029700, Potri.005G139900, Potri.001G170100, Potri.006G267700, Potri.002G247500, Potri.018G033200, Potri.005G129600, Potri.011G008400, Potri.012G038500, Potri.009G122800, Potri.004G123100, Potri.010G008800, Potri.001G326300, Potri.001G448400, Potri.004G009500, Potri.005G121900, Potri.008G088300, Potri.003G063900, Potri.010G025100, Potri.009G096000, Potri.006G144000, Potri.004G008500, Potri.006G170800

Regulon: Potri.015G058800 targets
